AGORA2 Obesumbacterium proteus DSM 2777: Folate metabolism
Organism: Obesumbacterium proteus DSM 2777
21 reactions and 17 genes.
Reactions are grouped by the subsystem they have in other AGORA2 strains.

1. 4-amino-4-deoxychorismate synthase, EC 2.6.1.85
   chorismate + L-glutamine -> 4-amino-4-deoxychorismate + L-glutamate  (cytoplasm)
   Genes: DSM2777_RS04960 or DSM2777_RS15580 or DSM2777_RS15815

2. 4-aminobenzoate synthase, EC 4.1.3.38
   4-amino-4-deoxychorismate -> 4-Aminobenzoate + proton + Pyruvate  (cytoplasm)
   Genes: DSM2777_RS14740

3. dihydropteroate synthase, EC 2.5.1.15
   2-Amino-4-hydroxy-6-hydroxymethyl-7,8-dihydropteridine + 4-Aminobenzoate -> Dihydropteroate + Water  (cytoplasm)
   Genes: DSM2777_RS22880

4. dihydrofolate synthase, EC 6.3.2.12
   ATP + Dihydropteroate + L-glutamate -> ADP + 7,8-Dihydrofolate + proton + hydrogenphosphate  (cytoplasm)
   Genes: DSM2777_RS18250 and DSM2777_RS18250

5. dihydrofolate reductase, EC 1.5.1.3
   7,8-Dihydrofolate + Nicotinamide adenine dinucleotide phosphate <-> Folate + Nicotinamide adenine dinucleotide phosphate - reduced  (cytoplasm)
   Genes: DSM2777_RS16530 or DSM2777_RS07010

6. Dihydrofolate Reductase, EC 1.5.1.3
   7,8-Dihydrofolate + proton + Nicotinamide adenine dinucleotide phosphate - reduced <-> Nicotinamide adenine dinucleotide phosphate + 5,6,7,8-Tetrahydrofolate  (cytoplasm)
   Genes: DSM2777_RS16530 or DSM2777_RS07010

7. TetrahydrofolateL-glutamate gamma-ligase (ADP-forming), EC 6.3.2.17
   ATP + L-glutamate + 5,6,7,8-Tetrahydrofolate -> ADP + proton + hydrogenphosphate + Tetrahydrofolyl-[Glu](2)  (cytoplasm)
   Genes: DSM2777_RS18250 and DSM2777_RS18250

8. Formate-Tetrahydrofolate Ligase, EC 6.3.2.17
   ATP + Formate + 5,6,7,8-Tetrahydrofolate -> 10-Formyltetrahydrofolate + ADP + hydrogenphosphate  (cytoplasm)
   Genes: DSM2777_RS16215

9. Folylpolyglutamate Synthetase (10Fthf), EC 6.3.2.17
   10-Formyltetrahydrofolate + ATP + 4 L-glutamate -> 10-formyltetrahydrofolate-[Glu](5) + ADP + 3 Water + proton + hydrogenphosphate  (cytoplasm)
   Genes: DSM2777_RS18250 and DSM2777_RS18250

10. Methenyltetrahydrofolate Cyclohydrolase, EC 3.5.4.9
   Water + 5,10-Methenyltetrahydrofolate <-> 10-Formyltetrahydrofolate + proton  (cytoplasm)
   Genes: DSM2777_RS16215 or (DSM2777_RS20295 and DSM2777_RS20295)

11. dihydropteroate synthase, EC 2.5.1.15
   2-Amino-4-hydroxy-6-hydroxymethyl-7,8-dihydropteridine diphosphate + 4-Aminobenzoate -> Dihydropteroate + Diphosphate  (cytoplasm)
   Genes: DSM2777_RS22880

12. alkaline phosphatase (Dihydroneopterin), EC 3.1.3.1
   7,8-dihydroneopterin 3-triphosphate(4-) + 3 Water -> Dihydroneopterin + 2 proton + 3 hydrogenphosphate  (cytoplasm)
   Genes: DSM2777_RS21540

13. dihydroneopterin aldolase, EC 4.1.2.25
   Dihydroneopterin -> 2-Amino-4-hydroxy-6-hydroxymethyl-7,8-dihydropteridine + glycolaldehyde  (cytoplasm)
   Genes: DSM2777_RS22255

14. 2-amino-4-hydroxy-6-hydroxymethyldihydropteridine diphosphokinase, EC 2.7.6.3
   2-Amino-4-hydroxy-6-hydroxymethyl-7,8-dihydropteridine + ATP -> 2-Amino-4-hydroxy-6-hydroxymethyl-7,8-dihydropteridine diphosphate + AMP + proton  (cytoplasm)
   Genes: DSM2777_RS07505

15. 5-Formethyltetrahydrofolate Cyclo-Ligase, EC 6.3.3.2
   5-formyltetrahydrofolate(2-) + ATP -> ADP + 5,10-Methenyltetrahydrofolate + hydrogenphosphate  (cytoplasm)
   Genes: DSM2777_RS21825

16. Methylenetetrahydrofolate Dehydrogenase (NADP), EC 1.5.1.5
   5,10-Methylenetetrahydrofolate + Nicotinamide adenine dinucleotide phosphate <-> 5,10-Methenyltetrahydrofolate + Nicotinamide adenine dinucleotide phosphate - reduced  (cytoplasm)
   Genes: DSM2777_RS20295 and DSM2777_RS20295

17. methylenetetrahydrofolate reductase NADPH2, EC 1.5.1.20
   5-Methyltetrahydrofolate + Nicotinamide adenine dinucleotide phosphate <-> 2 proton + 5,10-Methylenetetrahydrofolate + Nicotinamide adenine dinucleotide phosphate - reduced  (cytoplasm)
   Genes: DSM2777_RS03950

18. GTP 7, 8-8, 9-Dihydrolase, EC 3.5.4.16
   GTP + Water -> Formamidopyrimidine nucleoside triphosphate  (cytoplasm)
   Genes: DSM2777_RS12745 or DSM2777_RS00440

19. Formamidopyrimidine Nucleoside Triphosphate 7, 8-8, 9-Dihydrolase, EC 3.5.4.16
   Formamidopyrimidine nucleoside triphosphate + Water -> 2,5-Diaminopyrimidine nucleoside triphosphate + Formate + proton  (cytoplasm)
   Genes: DSM2777_RS12745 or DSM2777_RS00440

20. GTP 7, 8-8, 9-Dihydrolase, EC 3.5.4.16
   2,5-Diaminopyrimidine nucleoside triphosphate -> 2,5-Diamino-6-(5-triphosphoryl-3,4-trihydroxy-2-oxopentyl)- amino-4-oxopyrimidine  (cytoplasm)
   Genes: DSM2777_RS12745 or DSM2777_RS00440

21. 2-Amino-4-Hydroxy-6- (Erythro-1, 2, 3-Trihydroxypropyl) Dihydropteridine Triphosphate 7, 8-8, 9-Dihydrolase, EC 3.5.4.16
   7,8-dihydroneopterin 3-triphosphate(4-) + Water -> 2,5-Diamino-6-(5-triphosphoryl-3,4-trihydroxy-2-oxopentyl)- amino-4-oxopyrimidine  (cytoplasm)
   Genes: DSM2777_RS12745 or DSM2777_RS00440

Genes: DSM2777_RS14740, DSM2777_RS04960, DSM2777_RS15580, DSM2777_RS15815, DSM2777_RS21540, DSM2777_RS16530, DSM2777_RS07010, DSM2777_RS18250, DSM2777_RS22255, DSM2777_RS22880, DSM2777_RS21825, DSM2777_RS16215, DSM2777_RS07505, DSM2777_RS03950, DSM2777_RS20295, DSM2777_RS12745, DSM2777_RS00440